A KEGG organism pathway
Organism: Bdellovibrio sp. qaytius (Prokaryotes > Bacteria > Bdellovibrionota > Bdellovibrio)
The steps and any description are KEGG's general ones. This genome's genes are matched to them by orthology.

[Reactions]
  Propenoyl-CoA <=> 3-Hydroxypropionyl-CoA. 3-Hydroxypropionyl-CoA <=> Propenoyl-CoA + H2O (R03045, EC 4.2.1.17). Catalysed by 3-hydroxyacyl-CoA dehydrogenase / enoyl-CoA hydratase / 3-hydroxybutyryl-CoA epimerase: CIK05_09250.
  3-Oxopropanoate => Acetyl-CoA. 3-Oxopropanoate + CoA + NAD+ <=> Acetyl-CoA + CO2 + NADH + H+ (R00705, EC 1.2.1.18, 1.2.1.27). Catalysed by malonate-semialdehyde dehydrogenase (acetylating) / methylmalonate-semialdehyde dehydrogenase: mmsA (CIK05_04075).
  3-Oxopropanoate => Acetyl-CoA. 3-Oxopropanoate + CoA + NADP+ <=> Acetyl-CoA + CO2 + NADPH + H+ (R00706, EC 1.2.1.18). Catalysed by malonate-semialdehyde dehydrogenase (acetylating) / methylmalonate-semialdehyde dehydrogenase: mmsA.
  beta-Alanine <=> 3-Oxopropanoate. beta-Alanine + 2-Oxoglutarate <=> 3-Oxopropanoate + L-Glutamate (R00908, EC 2.6.1.19). Catalysed by 4-aminobutyrate aminotransferase / (S)-3-amino-2-methylpropionate transaminase / 5-aminovalerate transaminase: CIK05_15140.
  beta-Alanine => Pantothenate. ATP + (R)-Pantoate + beta-Alanine <=> AMP + Diphosphate + Pantothenate (R02473, EC 6.3.2.1). Catalysed by pantoate--beta-alanine ligase: panC (CIK05_14715).
  L-Aspartate => beta-Alanine. L-Aspartate <=> beta-Alanine + CO2 (R00489, EC 4.1.1.11). Catalysed by aspartate 1-decarboxylase: CIK05_14730.
  3-Aminopropanal => beta-Alanine. 3-Aminopropanal + NAD+ + H2O <=> beta-Alanine + NADH + H+ (R00904, EC 1.2.1.3). Catalysed by aldehyde dehydrogenase (NAD+): CIK05_08560.
  4-Aminobutyraldehyde => 4-Aminobutanoate. 4-Aminobutyraldehyde + NAD+ + H2O <=> 4-Aminobutanoate + NADH + H+ (R02549, EC 1.2.1.3). Catalysed by aldehyde dehydrogenase (NAD+): CIK05_08560.

Name of this pathway: beta-Alanine metabolism - Bdellovibrio sp. qaytius
KEGG pathway bdq00410
Class: Metabolism > Metabolism of other amino acids
